Organism: Nocardioides lianchengensis. Proteins placed by automatic annotation (unreviewed entries).

Member: enoyl-[acyl-carrier-protein] reductase (NADH) (EC 1.3.1.9). Genes: SAMN05421872_106213 (A0A1G6SN25)
  a 2,3-saturated acyl-[ACP] + NAD(+) = a (2E)-enoyl-[ACP] + NADH + H(+) [RHEA:10240]

Pathway: mycolic acid biosynthesis (lipid metabolism) in Nocardioides lianchengensis.
